# Lipid metabolism > glycerolipid biosynthesis > phosphatidylcholine > choline homeostasis > phosphocholine phosphatase

Organism: Musa acuminata
Source: MapMan bin assignment (PLAZA 5.0)

Genes assigned to this bin (4):
Ma07_g13480, Ma08_g26770, Ma09_g05730, Ma10_g00360

Identifier: 5.2.5.5.1
Parent bin: Lipid metabolism > glycerolipid biosynthesis > phosphatidylcholine > choline homeostasis
